MapMan bin: Phytohormone action > brassinosteroid > biosynthesis
Species: Cenchrus purpureus
Database: MapMan bin assignment (PLAZA 5.0)
Identifier: 11.3.1
Parent bin: Phytohormone action > brassinosteroid
Child terms with annotated genes: Phytohormone action > brassinosteroid > biosynthesis > steroid 22-alpha-hydroxylase (DWF4) (2); Phytohormone action > brassinosteroid > biosynthesis > steroid 3-dehydrogenase (CPD) (4); Phytohormone action > brassinosteroid > biosynthesis > steroid 5-alpha-reductase (DET2) (2); Phytohormone action > brassinosteroid > biosynthesis > 3-epi-6-deoxocathasterone 23-monooxygenase (3); Phytohormone action > brassinosteroid > biosynthesis > 6-deoxocastasterone 6-oxidase (BR6OX) (2)

Phytohormone action > brassinosteroid > biosynthesis > steroid 22-alpha-hydroxylase (DWF4) (2):
- GWHGAORA026838
- GWHGAORA055175

Phytohormone action > brassinosteroid > biosynthesis > steroid 3-dehydrogenase (CPD) (4):
- GWHGAORA040460
- GWHGAORA005526
- GWHGAORA042941
- GWHGAORA010593

Phytohormone action > brassinosteroid > biosynthesis > steroid 5-alpha-reductase (DET2) (2):
GWHGAORA030939, GWHGAORA045468

Phytohormone action > brassinosteroid > biosynthesis > 3-epi-6-deoxocathasterone 23-monooxygenase (3):
GWHGAORA039116, GWHGAORA033978, GWHGAORA040958

Phytohormone action > brassinosteroid > biosynthesis > 6-deoxocastasterone 6-oxidase (BR6OX) (2):
- GWHGAORA018803
- GWHGAORA051815
